CDP-diacylglycerol biosynthesis in [Clostridium] symbiosum WAL-14163

Class: Phospholipid metabolism. Proteins placed by automatic annotation (unreviewed entries).

Sub-pathway: CDP-diacylglycerol from sn-glycerol 3-phosphate
Step 3 of 3: phosphatidate cytidylyltransferase (EC 2.7.7.41). Genes: HMPREF9474_01340 (E7GK95)
  a 1,2-diacyl-sn-glycero-3-phosphate + CTP + H(+) = a CDP-1,2-diacyl-sn-glycerol + diphosphate [RHEA:16229]
